ecModel_batch_curated (Yeast-Species-GEMs, ec_Saccharomyces_eubayanus_GEM): Phagosome
Organism: Saccharomyces eubayanus
10 reactions and 12 genes.

1. PI 3-P 5-kinase (1-16:0, 2-16:1), vacuolar membrane, EC 2.7.1.150
   ATP + 1-phosphatidyl-1D-myo-inositol 3-phosphate (1-16:0, 2-16:1) => H+ + ADP + 1-phosphatidyl-1D-myo-inositol 3,5-bisphosphate (1-16:0, 2-16:1)  (vacuolar membrane)
   Genes: A0A0L8RKI4_SACEU

2. PI 3-P 5-kinase (1-16:1, 2-16:1), vacuolar membrane, EC 2.7.1.150
   ATP + 1-phosphatidyl-1D-myo-inositol 3-phosphate (1-16:1, 2-16:1) => H+ + ADP + 1-phosphatidyl-1D-myo-inositol 3,5-bisphosphate (1-16:1, 2-16:1)  (vacuolar membrane)
   Genes: A0A0L8RKI4_SACEU

3. PI 3-P 5-kinase (1-18:0, 2-16:1), vacuolar membrane, EC 2.7.1.150
   ATP + 1-phosphatidyl-1D-myo-inositol 3-phosphate (1-18:0, 2-16:1) => H+ + ADP + 1-phosphatidyl-1D-myo-inositol 3,5-bisphosphate (1-18:0, 2-16:1)  (vacuolar membrane)
   Genes: A0A0L8RKI4_SACEU

4. PI 3-P 5-kinase (1-18:1, 2-16:1), vacuolar membrane, EC 2.7.1.150
   ATP + 1-phosphatidyl-1D-myo-inositol 3-phosphate (1-18:1, 2-16:1) => H+ + ADP + 1-phosphatidyl-1D-myo-inositol 3,5-bisphosphate (1-18:1, 2-16:1)  (vacuolar membrane)
   Genes: A0A0L8RKI4_SACEU

5. PI 3-P 5-kinase (1-16:0, 2-18:1), vacuolar membrane, EC 2.7.1.150
   ATP + 1-phosphatidyl-1D-myo-inositol 3-phosphate (1-16:0, 2-18:1) => H+ + ADP + 1-phosphatidyl-1D-myo-inositol 3,5-bisphosphate (1-16:0, 2-18:1)  (vacuolar membrane)
   Genes: A0A0L8RKI4_SACEU

6. PI 3-P 5-kinase (1-16:1, 2-18:1), vacuolar membrane, EC 2.7.1.150
   ATP + 1-phosphatidyl-1D-myo-inositol 3-phosphate (1-16:1, 2-18:1) => H+ + ADP + 1-phosphatidyl-1D-myo-inositol 3,5-bisphosphate (1-16:1, 2-18:1)  (vacuolar membrane)
   Genes: A0A0L8RKI4_SACEU

7. PI 3-P 5-kinase (1-18:0, 2-18:1), vacuolar membrane, EC 2.7.1.150
   ATP + 1-phosphatidyl-1D-myo-inositol 3-phosphate (1-18:0, 2-18:1) => H+ + ADP + 1-phosphatidyl-1D-myo-inositol 3,5-bisphosphate (1-18:0, 2-18:1)  (vacuolar membrane)
   Genes: A0A0L8RKI4_SACEU

8. PI 3-P 5-kinase (1-18:1, 2-18:1), vacuolar membrane, EC 2.7.1.150
   ATP + 1-phosphatidyl-1D-myo-inositol 3-phosphate (1-18:1, 2-18:1) => H+ + ADP + 1-phosphatidyl-1D-myo-inositol 3,5-bisphosphate (1-18:1, 2-18:1)  (vacuolar membrane)
   Genes: A0A0L8RKI4_SACEU

9. V-ATPase, Golgi, EC 3.1.-.-, 3.6.3.14
   ATP [cytoplasm] + H+ [cytoplasm] + H2O [cytoplasm] => ADP [cytoplasm] + 2 H+ [Golgi] + phosphate [cytoplasm]
   Genes: (A0A0L8RLW8_SACEU and A0A0L8RL23_SACEU and A0A0L8RKA7_SACEU and A0A0L8RK87_SACEU and A0A0L8RJJ1_SACEU and A0A0L8RF85_SACEU and A0A0L8RC36_SACEU and A0A0L8RBQ9_SACEU and A0A0L8R9H7_SACEU and A0A0L8RAA0_SACEU) or (A0A0L8RLW8_SACEU and A0A0L8RL23_SACEU and A0A0L8RKA7_SACEU and A0A0L8RK87_SACEU and A0A0L8RJJ1_SACEU and A0A0L8RF85_SACEU and A0A0L8RDV5_SACEU and A0A0L8RBQ9_SACEU and A0A0L8R9H7_SACEU and A0A0L8RAA0_SACEU)

10. V-ATPase, vacuole, EC 3.1.-.-, 3.6.3.14
   ATP [cytoplasm] + H+ [cytoplasm] + H2O [cytoplasm] => ADP [cytoplasm] + 2 H+ [vacuole] + phosphate [cytoplasm]
   Genes: (A0A0L8RLW8_SACEU and A0A0L8RL23_SACEU and A0A0L8RKA7_SACEU and A0A0L8RK87_SACEU and A0A0L8RJJ1_SACEU and A0A0L8RF85_SACEU and A0A0L8RC36_SACEU and A0A0L8RBQ9_SACEU and A0A0L8R9H7_SACEU and A0A0L8RAA0_SACEU) or (A0A0L8RLW8_SACEU and A0A0L8RL23_SACEU and A0A0L8RKA7_SACEU and A0A0L8RK87_SACEU and A0A0L8RJJ1_SACEU and A0A0L8RF85_SACEU and A0A0L8RDV5_SACEU and A0A0L8RBQ9_SACEU and A0A0L8R9H7_SACEU and A0A0L8RAA0_SACEU)